Organism: Chara braunii
Source: MapMan bin assignment (PLAZA 5.0)

Genes assigned to this bin (1):
- CBR_g39222

MapMan bin: Cellular respiration > oxidative phosphorylation > NADH dehydrogenase complex > non-core modules > beta subcomplex > component NDUFB10
Identifier: 2.4.1.4.2.8
Parent bin: Cellular respiration > oxidative phosphorylation > NADH dehydrogenase complex > non-core modules > beta subcomplex
